# Lipoic acid metabolism - Pseudanabaena sp. ABRG5-3
KEGG pathway pser00785
Organism: Pseudanabaena sp. ABRG5-3 (Prokaryotes > Bacteria > Cyanobacteriota > Pseudanabaena)
Derived from the reference map by orthology, which does not show that the pathway is active here.
Class: Metabolism > Metabolism of cofactors and vitamins

Pyruvate oxidation, pyruvate => acetyl-CoA (module M00307, complete in this genome)
1) Pyruvate + Thiamin diphosphate => 2-(alpha-Hydroxyethyl)thiamine diphosphate. Pyruvate + Thiamin diphosphate <=> 2-(alpha-Hydroxyethyl)thiamine diphosphate + CO2 (R00014, EC 1.2.4.1). Catalysed by pyruvate dehydrogenase E1 component subunit alpha: pdhA (ABRG53_2776); pyruvate dehydrogenase E1 component subunit beta: pdhB (ABRG53_3073).
2) 2-(alpha-Hydroxyethyl)thiamine diphosphate + Enzyme N6-(lipoyl)lysine <=> [Dihydrolipoyllysine-residue acetyltransferase] S-acetyldihydrolipoyllysine + Thiamin diphosphate (R03270, EC 1.2.4.1). Catalysed by pyruvate dehydrogenase E1 component subunit alpha: pdhA; pyruvate dehydrogenase E1 component subunit beta: pdhB.
3) [Dihydrolipoyllysine-residue acetyltransferase] S-acetyldihydrolipoyllysine => Acetyl-CoA + Enzyme N6-(dihydrolipoyl)lysine. Acetyl-CoA + Enzyme N6-(dihydrolipoyl)lysine <=> CoA + [Dihydrolipoyllysine-residue acetyltransferase] S-acetyldihydrolipoyllysine (R02569, EC 2.3.1.12). Catalysed by pyruvate dehydrogenase E2 component (dihydrolipoyllysine-residue acetyltransferase): pdhC (ABRG53_3528).
Alternative to steps 1-3: Pyruvate => Acetyl-CoA. Pyruvate + CoA + NAD+ <=> Acetyl-CoA + CO2 + NADH + H+ (R00209, EC 1.2.1.104). Catalysed by pyruvate dehydrogenase E1 component subunit alpha: pdhA; pyruvate dehydrogenase E1 component subunit beta: pdhB; dihydrolipoyl dehydrogenase: ABRG53_2687; pyruvate dehydrogenase E2 component (dihydrolipoyllysine-residue acetyltransferase): pdhC.
4) Enzyme N6-(dihydrolipoyl)lysine <=> Enzyme N6-(lipoyl)lysine. Enzyme N6-(dihydrolipoyl)lysine + NAD+ <=> Enzyme N6-(lipoyl)lysine + NADH + H+ (R07618, EC 1.8.1.4). Catalysed by dihydrolipoyl dehydrogenase: ABRG53_2687.

Lipoic acid biosynthesis, plants and bacteria, octanoyl-ACP => dihydrolipoyl-E2/H (module M00881, complete in this genome)
1) Octanoyl-[acp] => [Lipoyl-carrier protein E2]-N6-octanoyl-L-lysine. Octanoyl-[acp] + Lipoyl-carrier protein E2 <=> [Lipoyl-carrier protein E2]-N6-octanoyl-L-lysine + Acyl-carrier protein (R12427, EC 2.3.1.181). Catalysed by lipoyl(octanoyl) transferase: lipB (ABRG53_0086).
2) [Lipoyl-carrier protein E2]-N6-octanoyl-L-lysine => Enzyme N6-(dihydrolipoyl)lysine. [Lipoyl-carrier protein E2]-N6-octanoyl-L-lysine + [Fe-S] cluster scaffold protein carrying a [4Fe-4S]2+ cluster + 2 S-Adenosyl-L-methionine + 2 Reduced [2Fe-2S] ferredoxin + 8 H+ <=> Enzyme N6-(dihydrolipoyl)lysine + [Fe-S] cluster scaffold protein + 2 Hydrogen sulfide + 4 Fe2+ + 2 L-Methionine + 2 5'-Deoxyadenosine + 2 Oxidized [2Fe-2S] ferredoxin (R12423, EC 2.8.1.8). Catalysed by lipoyl synthase: lipA (ABRG53_0988), lipA (ABRG53_3641).
3) From the substrate of step 1: Octanoyl-[acp] => [Glycine cleavage system H]-N6-octanoyl-L-lysine. Octanoyl-[acp] + Glycine cleavage system H <=> [Glycine cleavage system H]-N6-octanoyl-L-lysine + Acyl-carrier protein (R12428, EC 2.3.1.181). Catalysed by lipoyl(octanoyl) transferase: lipB.
4) [Glycine cleavage system H]-N6-octanoyl-L-lysine => Dihydrolipoylprotein. [Glycine cleavage system H]-N6-octanoyl-L-lysine + [Fe-S] cluster scaffold protein carrying a [4Fe-4S]2+ cluster + 2 S-Adenosyl-L-methionine + 2 Reduced [2Fe-2S] ferredoxin + 8 H+ <=> Dihydrolipoylprotein + [Fe-S] cluster scaffold protein + 2 Hydrogen sulfide + 4 Fe2+ + 2 L-Methionine + 2 5'-Deoxyadenosine + 2 Oxidized [2Fe-2S] ferredoxin (R12424, EC 2.8.1.8). Catalysed by lipoyl synthase: lipA.

Glycine cleavage system (module M00621, complete in this genome)
1) Glycine + Lipoylprotein <=> [Protein]-S8-aminomethyldihydrolipoyllysine + CO2 (R03425, EC 1.4.4.2). Catalysed by glycine cleavage system P protein (glycine dehydrogenase): gcvP (ABRG53_2828).
2) [Protein]-S8-aminomethyldihydrolipoyllysine + Tetrahydrofolate <=> Dihydrolipoylprotein + 5,10-Methylenetetrahydrofolate + Ammonia (R04125, EC 2.1.2.10). Catalysed by glycine cleavage system T protein (aminomethyltransferase): gcvT (ABRG53_0950).
3) Dihydrolipoylprotein <=> Lipoylprotein. Dihydrolipoylprotein + NAD+ <=> Lipoylprotein + NADH + H+ (R03815, EC 1.8.1.4). Catalysed by dihydrolipoyl dehydrogenase: ABRG53_2687.
4) From the substrate of step 2: Glycine + Tetrahydrofolate => Ammonia + 5,10-Methylenetetrahydrofolate. Glycine + Tetrahydrofolate + NAD+ <=> 5,10-Methylenetetrahydrofolate + Ammonia + CO2 + NADH + H+ (R01221, EC 1.4.1.27). Catalysed by glycine cleavage system P protein (glycine dehydrogenase): gcvP; dihydrolipoyl dehydrogenase: ABRG53_2687; glycine cleavage system T protein (aminomethyltransferase): gcvT; glycine cleavage system H protein: ABRG53_3724.

Further reactions
(R)-Lipoate => Lipoyl-AMP. ATP + (R)-Lipoate <=> Diphosphate + Lipoyl-AMP (R07770, EC 6.3.1.20). Catalysed by lipoate---protein ligase: ABRG53_0669.
Octanoic acid => [Lipoyl-carrier protein E2]-N6-octanoyl-L-lysine. ATP + Octanoic acid + Lipoyl-carrier protein E2 <=> [Lipoyl-carrier protein E2]-N6-octanoyl-L-lysine + AMP + Diphosphate (R12429, EC 6.3.1.20). Catalysed by lipoate---protein ligase: ABRG53_0669.
(R)-Lipoate => Lipoylprotein. ATP + (R)-Lipoate + Glycine cleavage system H <=> Lipoylprotein + AMP + Diphosphate (R12433, EC 6.3.1.20). Catalysed by lipoate---protein ligase: ABRG53_0669.
Dihydrolipoate => Dihydrolipoyl-AMP. ATP + Dihydrolipoate <=> Dihydrolipoyl-AMP + Diphosphate (R12434). Catalysed by lipoate---protein ligase: ABRG53_0669.
(R)-Lipoate => Enzyme N6-(lipoyl)lysine. ATP + (R)-Lipoate + Lipoyl-carrier protein E2 <=> Enzyme N6-(lipoyl)lysine + AMP + Diphosphate (R12449, EC 6.3.1.20). Catalysed by lipoate---protein ligase: ABRG53_0669.

Modules complete in this genome
Glycine cleavage system (M00621)
Pyruvate oxidation, pyruvate => acetyl-CoA (M00307)
Lipoic acid biosynthesis, plants and bacteria, octanoyl-ACP => dihydrolipoyl-E2/H (M00881)
